Pyrimidine biosynthesis in Abyssibius alkaniclasticus 960558

Genome GCF_020447305.1 (Alphaproteobacteria); 10 of 10 orthologous groups present.

- PyrB, Asparta (COG0540; Hte carbamoyltransferase, catalytic subunit): LGT41_RS05910 (WP_274129188.1, 311 aa)
- PyrC, Dihydroorotase (COG0418; EC 3.5.2.3): LGT41_RS09545 (WP_274126648.1, 348 aa)
  (S)-dihydroorotate + H2O = N-carbamoyl-L-aspartate + H(+)
- AllB, Dihydroorotase (COG0044; EC 3.5.2.3): LGT41_RS05900 (WP_274129186.1, 421 aa), LGT41_RS11130 (WP_274126957.1, 484 aa)
  (S)-dihydroorotate + H2O = N-carbamoyl-L-aspartate + H(+)
- PyrD, Dihydroorotate dehydrogenase (COG0167; EC 1.3.5.2): LGT41_RS08675 (WP_274126474.1, 373 aa), LGT41_RS11180 (WP_274126966.1, 433 aa)
  (S)-dihydroorotate + a quinone = orotate + a quinol
- PyrE, Orotate phosphoribosyltransferase (COG0461; EC 2.4.2.10): LGT41_RS09540 (WP_274126647.1, 227 aa)
  orotidine 5'-phosphate + diphosphate = orotate + 5-phospho-alpha-D-ribose 1-diphosphate
- PyrF, Orotidine-5'-phosphate decarboxylase (COG0284; EC 4.1.1.23): LGT41_RS00010 (WP_274127935.1, 238 aa)
  orotidine 5'-phosphate + H(+) = UMP + CO2
- Adk, Adenylate kinase (COG0563; EC 2.7.4.3): LGT41_RS07070 (WP_274129412.1, 217 aa)
  AMP + ATP = 2 ADP
- PyrH, Uridylate kinase (COG0528; EC 2.7.4.22): LGT41_RS13080 (WP_274127345.1, 245 aa)
  UMP + ATP = UDP + ADP
- Ndk, Nucleoside diphosphate kinase (COG0105; EC 2.7.4.6): LGT41_RS12490 (WP_274127221.1, 140 aa)
  (1) a ribonucleoside 5'-diphosphate + ATP = a ribonucleoside 5'-triphosphate + ADP. (2) a 2'-deoxyribonucleoside 5'-diphosphate + ATP = a 2'-deoxyribonucleoside 5'-triphosphate + ADP
- PyrG, CTP synthase (UTP-ammonia lyase) (COG0504; EC 6.3.4.2): LGT41_RS14020 (WP_274127531.1, 548 aa)
  UTP + L-glutamine + ATP + H2O = CTP + L-glutamate + ADP + phosphate + 2 H(+)
